# RNA processing > pre-mRNA splicing > U2-type-intron-specific major spliceosome > U2 small nuclear ribonucleoprotein particle (snRNP) > splicing factor 3B complex

Organism: Punica granatum
Source: MapMan bin assignment (PLAZA 5.0)

RNA processing > pre-mRNA splicing > U2-type-intron-specific major spliceosome > U2 small nuclear ribonucleoprotein particle (snRNP) > splicing factor 3B complex > component SF3B1 (1):
PGR142G4455

RNA processing > pre-mRNA splicing > U2-type-intron-specific major spliceosome > U2 small nuclear ribonucleoprotein particle (snRNP) > splicing factor 3B complex > component SF3B2 (1):
PGR042G0244

RNA processing > pre-mRNA splicing > U2-type-intron-specific major spliceosome > U2 small nuclear ribonucleoprotein particle (snRNP) > splicing factor 3B complex > component SF3B3 (2):
PGR084G0008 PGR142G3382

RNA processing > pre-mRNA splicing > U2-type-intron-specific major spliceosome > U2 small nuclear ribonucleoprotein particle (snRNP) > splicing factor 3B complex > component SF3B4 (1):
PGR044G2753

RNA processing > pre-mRNA splicing > U2-type-intron-specific major spliceosome > U2 small nuclear ribonucleoprotein particle (snRNP) > splicing factor 3B complex > component SF3B5 (1):
- PGR031G0434

RNA processing > pre-mRNA splicing > U2-type-intron-specific major spliceosome > U2 small nuclear ribonucleoprotein particle (snRNP) > splicing factor 3B complex > component SF3B6 (1):
PGR102G0082

Identifier: 16.2.1.2.4
Parent bin: RNA processing > pre-mRNA splicing > U2-type-intron-specific major spliceosome > U2 small nuclear ribonucleoprotein particle (snRNP)
Child terms with annotated genes: RNA processing > pre-mRNA splicing > U2-type-intron-specific major spliceosome > U2 small nuclear ribonucleoprotein particle (snRNP) > splicing factor 3B complex > component SF3B1 (1); RNA processing > pre-mRNA splicing > U2-type-intron-specific major spliceosome > U2 small nuclear ribonucleoprotein particle (snRNP) > splicing factor 3B complex > component SF3B2 (1); RNA processing > pre-mRNA splicing > U2-type-intron-specific major spliceosome > U2 small nuclear ribonucleoprotein particle (snRNP) > splicing factor 3B complex > component SF3B3 (2); RNA processing > pre-mRNA splicing > U2-type-intron-specific major spliceosome > U2 small nuclear ribonucleoprotein particle (snRNP) > splicing factor 3B complex > component SF3B4 (1); RNA processing > pre-mRNA splicing > U2-type-intron-specific major spliceosome > U2 small nuclear ribonucleoprotein particle (snRNP) > splicing factor 3B complex > component SF3B5 (1); RNA processing > pre-mRNA splicing > U2-type-intron-specific major spliceosome > U2 small nuclear ribonucleoprotein particle (snRNP) > splicing factor 3B complex > component SF3B6 (1)
